Sulfoquinovose metabolism - Oxynema aestuarii
KEGG pathway oxy00566
Organism: Oxynema aestuarii (Prokaryotes > Bacteria > Cyanobacteriota > Oxynema)
Projected from a reference pathway through KEGG orthologs, so not all of it need apply to this organism.

## Sulfoquinovosyldiacylglycerol (SQDG) biosynthesis, glucose-1P => SQDG (module M01048, complete in this genome)
1. D-Glucose 1-phosphate => UDP-glucose. UTP + D-Glucose 1-phosphate <=> Diphosphate + UDP-glucose (R00289, EC 2.7.7.9). Catalysed by UTP---glucose-1-phosphate uridylyltransferase: HCG48_10165.
2. UDP-glucose => UDP-6-sulfoquinovose. UDP-glucose + Sulfite <=> UDP-6-sulfoquinovose + H2O (R05775, EC 3.13.1.1). Catalysed by UDP-sulfoquinovose synthase: HCG48_23920.
3. UDP-6-sulfoquinovose + 1,2-Diacyl-sn-glycerol => Sulfoquinovosyldiacylglycerol. UDP-6-sulfoquinovose + 1,2-Diacyl-sn-glycerol <=> Sulfoquinovosyldiacylglycerol + UDP (R06867). Catalysed by sulfoquinovosyltransferase: HCG48_23915.

## Further reactions
- (2R)-3-Sulfolactate <=> 3-Sulfopyruvate. (2R)-3-Sulfolactate + NAD+ <=> 3-Sulfopyruvate + NADH + H+ (R07136, EC 1.1.1.37). Catalysed by malate dehydrogenase: mdh (HCG48_15565).

## Modules complete in this genome
- Sulfoquinovosyldiacylglycerol (SQDG) biosynthesis, glucose-1P => SQDG (M01048)
